Organism: Arabidopsis thaliana
Source: MapMan bin assignment (PLAZA 5.0)

Genes assigned to this bin (6):
- ATGP4 (Ubiquitin family protein)
- MUB1 (membrane-anchored ubiquitin-fold protein 1 precursor)
- MUB2 (membrane-anchored ubiquitin-fold protein 2)
- MUB4 (membrane-anchored ubiquitin-fold protein 4 precursor)
- MUB5 (membrane-anchored ubiquitin-fold protein 5 precursor)
- MUB6 (membrane-anchored ubiquitin-fold protein 6 precursor)

MapMan bin: Protein homeostasis > ubiquitin-proteasome system > ubiquitin-fold protein conjugation > MUB conjugation > ubiquitin-fold protein (MUB)
Identifier: 19.2.2.5.1
Parent bin: Protein homeostasis > ubiquitin-proteasome system > ubiquitin-fold protein conjugation > MUB conjugation
